EMBL GEMs Brevundimonas abyssalis TAR 001: Inorganic Ion Transport and Metabolism
Organism: Brevundimonas abyssalis TAR 001
20 reactions and 10 genes.
The model file names no subsystems; reactions are grouped by the subsystem or pathway that their identifiers have in BiGG, VMH, KEGG or MetaCyc, so a group may be only a fragment of its pathway.

1. Calcium / sodium antiporter (1:1) (CAt6pp)
   Calcium [cytosol] + Sodium [periplasm] ⇌ Sodium [cytosol] + Calcium [periplasm]

2. Chloride transport out via proton antiport (2:1) (periplasm) (CLt3_2pp)
   H+ [cytosol] + 2 Chloride [periplasm] → 2 Chloride [cytosol] + H+ [periplasm]

3. Cobalt (Co+2) transport out via proton antiport (periplasm) (COBALT2t3pp)
   Co2+ [cytosol] + H+ [periplasm] → H+ [cytosol] + Co2+ [periplasm]
   Genes: WP_021696075.1 or WP_021697876.1

4. Cuprous Oxidase (Cu+1) (CU1Opp), EC 1.16.3
   4 Cu+ + 4 H+ + O2 → 4 Cu2+ + 2 H2O  (periplasm)
   Genes: WP_021696596.1

5. Copper transport in via permease (no H+) (CU2tpp)
   Cu2+ [periplasm] → Cu2+ [cytosol]

6. Potassium transport out via proton antiport (periplasm) (Kt3pp)
   Potassium [cytosol] + H+ [periplasm] → H+ [cytosol] + Potassium [periplasm]
   Genes: WP_045319292.1

7. Manganese (Mn+2) transport out via proton antiport (periplasm) (MN2t3pp)
   Mn2+ [cytosol] + H+ [periplasm] → H+ [cytosol] + Mn2+ [periplasm]
   Genes: WP_021696075.1 or WP_021697876.1

8. Sodium transport out via proton antiport (cytoplasm to periplasm) (NAt3pp)
   Sodium [cytosol] + H+ [periplasm] → H+ [cytosol] + Sodium [periplasm]
   Genes: WP_021695893.1 or WP_021696016.1

9. Ammonia reversible transport (periplasm) (NH4tpp)
   Ammonium [periplasm] ⇌ Ammonium [cytosol]
   Genes: none (spontaneous)

10. Nickle (Ni+2) transport out via proton antiport (periplasm) (NI2t3pp)
   Nickel [cytosol] + H+ [periplasm] → H+ [cytosol] + Nickel [periplasm]
   Genes: WP_021696075.1 or WP_021697876.1

11. O2 transport via diffusion (periplasm) (O2tpp)
   O2 [periplasm] ⇌ O2 [cytosol]
   Genes: none (spontaneous)

12. Sulfate transport in via proton symport (periplasm to cytoplasm) (SO4t2pp)
   H+ [periplasm] + Sulfate [periplasm] → H+ [cytosol] + Sulfate [cytosol]

13. Thiosulfate transport via ABC system (periplasm) (TSULabcpp), EC 3.6.3.25
   ATP [cytosol] + H2O [cytosol] + Thiosulfate [periplasm] → ADP [cytosol] + H+ [cytosol] + Phosphate [cytosol] + Thiosulfate [cytosol]

14. Zinc (Zn+2) transport out via proton antiport (periplasm) (ZN2t3pp)
   Zinc [cytosol] + H+ [periplasm] → H+ [cytosol] + Zinc [periplasm]
   Genes: WP_021696075.1 or WP_021697876.1

15. Cadmium (Cd+2) transport out via proton antiport (periplasm) (CD2t3pp)
   Cadmium [cytosol] + H+ [periplasm] → H+ [cytosol] + Cadmium [periplasm]
   Genes: WP_021696075.1 or WP_021697876.1

16. Cadmium (+2) transport in via permease (no H+) (CD2tpp)
   Cadmium [periplasm] → Cadmium [cytosol]

17. Iron (II) transport via ABC system (periplasm) (FE2abcpp)
   ATP [cytosol] + H2O [cytosol] + Fe2+ [periplasm] → ADP [cytosol] + Fe2+ [cytosol] + H+ [cytosol] + Phosphate [cytosol]
   Genes: WP_021698434.1

18. Iron (Fe+2) transport out via proton antiport (periplasm) (FE2t3pp)
   Fe2+ [cytosol] + H+ [periplasm] → H+ [cytosol] + Fe2+ [periplasm]
   Genes: WP_021697876.1

19. Ferroxidase (FEROpp), EC 1.16.3.1
   4 Fe2+ + 4 H+ + O2 → 4 Fe3+ + 2 H2O  (periplasm)
   Genes: WP_021696596.1

20. Iron (III) transport via ABC system (periplasm to cytoplasm) (FE3abcpp), EC 3.6.3.30
   ATP [cytosol] + H2O [cytosol] + Fe3+ [periplasm] → ADP [cytosol] + Fe3+ [cytosol] + H+ [cytosol] + Phosphate [cytosol]
   Genes: WP_021695949.1 and WP_045318605.1 and WP_081703359.1

Genes: WP_021696075.1, WP_021697876.1, WP_021696596.1, WP_021698434.1, WP_021695949.1, WP_045318605.1, WP_081703359.1, WP_045319292.1, WP_021695893.1, WP_021696016.1